Cysteine and methionine metabolism in Amycolatopsis palatopharyngis
Subsystem of 187982.4 (emmamglass/ProbioticsAndWomensHealth), a genome-scale metabolic model of Amycolatopsis palatopharyngis. It holds 28 reactions and 49 genes.
The model file names no subsystems; reactions are grouped by the subsystem or pathway that their identifiers have in BiGG, VMH, KEGG or MetaCyc, so a group may be only a fragment of its pathway.
The model names genes by KEGG entries, such as pmad:BAY61_15355. These are probably homologs, not this organism's own genes.

1. (R)-2-hydroxyacid:NAD+ oxidoreductase (rxn04934_c), EC 1.1.1.272, 1.1.1.337
   NAD + (2R)-3-Sulfolactate <=> 3-Sulfopyruvate + NADH + H+  (cytosol)
   Genes: pmad:BAY61_15355 or spib:G8759_30960 or shz:shn_26825

2. L-Cysteate:2-oxoglutarate aminotransferase (rxn33740_c), EC 2.6.1.1
   L-Cysteate + 2-Oxoglutarate <=> L-Glutamate + 3-Sulfopyruvate  (cytosol)
   Genes: pmad:BAY61_02595 or dge:Dgeo_1627

3. 3-Sulfino-L-Alanine:2-Oxoglutarate Aminotransferase (rxn33295_c), EC 2.6.1.1
   3-Sulfinoalanine + 2-Oxoglutarate <=> 3-Sulfinopyruvate + L-Glutamate  (cytosol)
   Genes: pmad:BAY61_02595 or dge:Dgeo_1627

4. CGT (rxn34671_c), EC 2.6.1.1, 2.6.1.3
   Mercaptopyruvate + L-Glutamate <=> 2-Oxoglutarate + L-Cysteine  (cytosol)
   Genes: pmad:BAY61_02595 or dge:Dgeo_1627

5. 2-keto-4-methylthiobutyrate transamination (rxn32249_c), EC 2.6.1.5, 2.6.1.57
   4-methylthio 2-oxobutyrate + L-Glutamate <=> 2-Oxoglutarate + L-Methionine  (cytosol)
   Genes: mdv:C5Q96_00430

6. 5-Methyltetrahydrofolate:L-homocysteine S-methyltransferase (rxn35345_c), EC 2.1.1.13
   Homocysteine + 5-Methyltetrahydrofolate <=> L-Methionine + Tetrahydrofolate  (cytosol)
   Genes: amq:AMETH_3562

7. Methionine Adenosyltransferase (rxn28979_c), EC 2.5.1.6
   H2O + ATP + L-Methionine => Phosphate + PPi + S-Adenosyl-L-methionine + H+  (cytosol)
   Genes: strm:M444_29770 or pmad:BAY61_22790 or pmad:BAY61_19920

8. DNA (cytosine-5-)-methyltransferase (rxn35283_c), EC 2.1.1.37
   DNA cytosine + S-Adenosyl-L-methionine <=> DNA 5-methylcytosine + S-Adenosyl-homocysteine + H+  (cytosol)
   Genes: plk:CIK06_12005 or gle:CJD39_08640 or aja:AJAP_38435 or acad:UA74_16275 or ank:AnaeK_3948 or sgq:SGLAD_v1c04160 or gor:KTR9_4814

9. ADENOSYLHOMOCYSTEINASE-RXN (rxn33400_c), EC 3.3.1.1
   H2O + S-Adenosyl-homocysteine <=> Homocysteine + Adenosine  (cytosol)
   Genes: pmad:BAY61_26205 or amyc:CU254_32570 or osp:Odosp_1429 or pdx:Psed_5187

10. 5-Methyltetrahydropteroyltriglutamate---Homocysteine S-Methyltransferase (rxn35284_c), EC 2.1.1.14
   5-Methyltetrahydropteroyltri-L-glutamate + Homocysteine => Tetrahydropteroyltri-L-glutamate + L-Methionine  (cytosol)
   Genes: aab:A4R43_05175 or gry:D7I44_01340

11. L-Methionine methanethiol-lyase (deaminating) (rxn30731_c), EC 4.4.1.11
   H2O + L-Methionine => MTTL + NH3 + 2-Oxobutyrate  (cytosol)
   Genes: sesp:BN6_30650

12. S-Adenosyl-L-methionine:L-homocysteine S-methyltransferase (rxn00452_c), EC 2.1.1.10
   S-Adenosyl-L-methionine + Homocysteine => S-Adenosyl-homocysteine + L-Methionine + H+  (cytosol)
   Genes: sen:SACE_3890

13. Adenosylmethionine Decarboxylase (rxn32132_c), EC 4.1.1.50
   S-Adenosyl-L-methionine + H+ => S-Adenosylmethioninamine + CO2  (cytosol)
   Genes: svi:Svir_24630

14. Putrescine Aminopropyltransferase (rxn28988_c), EC 2.5.1.16
   Putrescine + S-Adenosylmethioninamine <=> H+ + 5-Methylthioadenosine + Spermidine  (cytosol)
   Genes: sacc:EYD13_13730 or mthn:4412656_01532

15. S-Adenosylmethioninamine:Spermidine 3-Aminopropyltransferase (rxn34576_c), EC 2.5.1.16, 2.5.1.22
   Spermine + H+ + 5-Methylthioadenosine <=> Spermidine + S-Adenosylmethioninamine  (cytosol)
   Genes: sacc:EYD13_13730 or mthn:4412656_01532

16. Cysteine Dioxygenase (rxn34672_c), EC 1.13.11.20
   O2 + L-Cysteine <=> H+ + 3-Sulfinoalanine  (cytosol)
   Genes: bht:DIC78_15950

17. O-Acetyl-L-Homoserine Succinate-Lyase (Adding Cysteine) (rxn33298_c), EC 2.5.1.48
   O-Acetyl-L-homoserine + L-Cysteine => Acetate + H+ + Cystathionine  (cytosol)
   Genes: aab:A4R43_29060 or pmad:BAY61_26700

18. O3-Acetyl-L-serine acetate-lyase (adding hydrogen sulfide) (rxn02246_c), EC 2.5.1.47, 2.5.1.48
   H2S2O3 + O-Acetyl-L-serine <=> S-sulfocysteine + Acetate + H+  (cytosol)
   Genes: cti:RALTA_A0788

19. O-Succinylhomoserine (Thiol)-Lyase (rxn28045_c), EC 2.5.1.48, 4.2.99.9
   L-Cysteine + O-Succinyl-L-homoserine => (2R)-2-azaniumyl-4-{[(2R)-2-azaniumyl-2-carboxylatoethyl]sulfanyl}butanoate + Succinate + H+  (cytosol)
   Genes: aab:A4R43_29060 or pmad:BAY61_26700

20. 3-Mercaptopyruvate:cyanide sulfurtransferase (rxn02229_c), EC 2.8.1.2
   Sulfite + Mercaptopyruvate <=> Pyruvate + H2S2O3  (cytosol)
   Genes: bri:FDF13_08965 or aoi:AORI_2382 or rop:ROP_30000 or amq:AMETH_6916

21. Serine Acetyltransferase (rxn27109_c), EC 2.3.1.30
   Acetyl-CoA + L-Serine <=> O-Acetyl-L-serine + CoA  (cytosol)
   Genes: mpl:Mpal_1220

22. Cysteine Synthase (rxn32343_c), EC 2.5.1.47, 2.5.1.65
   H2S + O-Acetyl-L-serine => Acetate + L-Cysteine  (cytosol)
   Genes: pfla:Pflav_073950 or sesp:BN6_39490 or spav:Spa2297_25005 or nfa:PNF1_240 or amyy:YIM_45195

23. L-Serine hydro-lyase (deaminating) (rxn00426_c), EC 4.3.1.17
   L-Serine <=> Dehydroalanine + H2O  (cytosol)
   Genes: gob:Gobs_2874 or amyy:YIM_10615

24. S-Methyl-5'-Thioadenosine:Phosphate S-Methyl-5-Thio-Alpha-D-Ribosyl-Transferase (rxn01022_c), EC 2.4.2.28
   methylthioribose-1-phosphate + Adenine => Phosphate + 5-Methylthioadenosine  (cytosol)
   Genes: thep:DYI95_005460 or tmr:Tmar_1098 or thef:E1B22_09150

25. Homoserine O-Succinyltransferase (rxn33981_c), EC 2.3.1.46
   Succinyl-CoA + L-Homoserine => CoA + O-Succinyl-L-homoserine  (cytosol)
   Genes: ssyi:EKG83_28255

26. METBALT-RXN (rxn27994_c), EC 2.5.1.48, 4.3.1.-
   O-Succinyl-L-homoserine + H2O => NH3 + Succinate + H+ + 2-Oxobutyrate  (cytosol)
   Genes: aab:A4R43_29060 or pmad:BAY61_26700

27. Acetyl-CoA:L-homoserine O-acetyltransferase (rxn01303_c), EC 2.3.1.31
   Acetyl-CoA + L-Homoserine => CoA + O-Acetyl-L-homoserine  (cytosol)
   Genes: ssyi:EKG83_28255

28. O-Acetyl-L-Homoserine:Hydrogen Sulfide S-(3-Amino-3-Carboxypropyl)Transferase (rxn35281_c), EC 2.5.1.49, 4.2.99.10
   H2S + O-Acetyl-L-homoserine => Acetate + Homocysteine  (cytosol)
   Genes: thef:E1B22_10555